AGORA2 Paeniclostridium sordellii SSCC42239: Exchange/demand reaction
Organism: Paeniclostridium sordellii SSCC42239
151 reactions and 110 genes.
Reactions are grouped by the subsystem they have in other AGORA2 strains.

1. Demand for ATP, Cytosolic (DM_atp_c_)
   ATP + H2O -> ADP + H+ + phosphate  (cytoplasm)
   MetaNetX MNXR892

2. DNA replication (dreplication)
   -> DNA replication  (cytoplasm)
   Genes: Paeniclostridium_sordellii_SSCC42239__.RAST.CDS.3238 and unknown gene and Paeniclostridium_sordellii_SSCC42239__.RAST.CDS.3337 and Paeniclostridium_sordellii_SSCC42239__.RAST.CDS.1863 and Paeniclostridium_sordellii_SSCC42239__.RAST.CDS.3232 and (Paeniclostridium_sordellii_SSCC42239__.RAST.CDS.1749 or Paeniclostridium_sordellii_SSCC42239__.RAST.CDS.2769 or Paeniclostridium_sordellii_SSCC42239__.RAST.CDS.1668) and unknown gene and Paeniclostridium_sordellii_SSCC42239__.RAST.CDS.3236 and unknown genes and Paeniclostridium_sordellii_SSCC42239__.RAST.CDS.3382 and Paeniclostridium_sordellii_SSCC42239__.RAST.CDS.2325 and Paeniclostridium_sordellii_SSCC42239__.RAST.CDS.1704 and Paeniclostridium_sordellii_SSCC42239__.RAST.CDS.2240 and (Paeniclostridium_sordellii_SSCC42239__.RAST.CDS.1252 or Paeniclostridium_sordellii_SSCC42239__.RAST.CDS.2223) and Paeniclostridium_sordellii_SSCC42239__.RAST.CDS.3233 and unknown gene and Paeniclostridium_sordellii_SSCC42239__.RAST.CDS.2947 and Paeniclostridium_sordellii_SSCC42239__.RAST.CDS.1705 and Paeniclostridium_sordellii_SSCC42239__.RAST.CDS.1095 and Paeniclostridium_sordellii_SSCC42239__.RAST.CDS.2774 and (Paeniclostridium_sordellii_SSCC42239__.RAST.CDS.2835 or Paeniclostridium_sordellii_SSCC42239__.RAST.CDS.3258 or Paeniclostridium_sordellii_SSCC42239__.RAST.CDS.1080) and Paeniclostridium_sordellii_SSCC42239__.RAST.CDS.2081

3. Protein biosynthesis (pbiosynthesis)
   -> Protein biosynthesis  (cytoplasm)
   Genes: Paeniclostridium_sordellii_SSCC42239__.RAST.CDS.3394 and Paeniclostridium_sordellii_SSCC42239__.RAST.CDS.1784 and Paeniclostridium_sordellii_SSCC42239__.RAST.CDS.3007 and Paeniclostridium_sordellii_SSCC42239__.RAST.CDS.1995 and Paeniclostridium_sordellii_SSCC42239__.RAST.CDS.1162 and Paeniclostridium_sordellii_SSCC42239__.RAST.CDS.3263 and Paeniclostridium_sordellii_SSCC42239__.RAST.CDS.2069 and Paeniclostridium_sordellii_SSCC42239__.RAST.CDS.1980 and Paeniclostridium_sordellii_SSCC42239__.RAST.CDS.1894 and Paeniclostridium_sordellii_SSCC42239__.RAST.CDS.3333 and Paeniclostridium_sordellii_SSCC42239__.RAST.CDS.3351 and Paeniclostridium_sordellii_SSCC42239__.RAST.CDS.2340 and Paeniclostridium_sordellii_SSCC42239__.RAST.CDS.1797 and Paeniclostridium_sordellii_SSCC42239__.RAST.CDS.1969 and Paeniclostridium_sordellii_SSCC42239__.RAST.CDS.1987 and Paeniclostridium_sordellii_SSCC42239__.RAST.CDS.2004 and Paeniclostridium_sordellii_SSCC42239__.RAST.CDS.1982 and Paeniclostridium_sordellii_SSCC42239__.RAST.CDS.1973 and Paeniclostridium_sordellii_SSCC42239__.RAST.CDS.2003 and (Paeniclostridium_sordellii_SSCC42239__.RAST.CDS.234 or Paeniclostridium_sordellii_SSCC42239__.RAST.CDS.2016) and Paeniclostridium_sordellii_SSCC42239__.RAST.CDS.3257 and Paeniclostridium_sordellii_SSCC42239__.RAST.CDS.2064 and Paeniclostridium_sordellii_SSCC42239__.RAST.CDS.3259 and Paeniclostridium_sordellii_SSCC42239__.RAST.CDS.3325 and Paeniclostridium_sordellii_SSCC42239__.RAST.CDS.1974 and Paeniclostridium_sordellii_SSCC42239__.RAST.CDS.2236 and Paeniclostridium_sordellii_SSCC42239__.RAST.CDS.1977 and Paeniclostridium_sordellii_SSCC42239__.RAST.CDS.2813 and Paeniclostridium_sordellii_SSCC42239__.RAST.CDS.1883 and Paeniclostridium_sordellii_SSCC42239__.RAST.CDS.1719 and unknown gene and (Paeniclostridium_sordellii_SSCC42239__.RAST.CDS.1996 or Paeniclostridium_sordellii_SSCC42239__.RAST.CDS.2925) and Paeniclostridium_sordellii_SSCC42239__.RAST.CDS.1972 and Paeniclostridium_sordellii_SSCC42239__.RAST.CDS.2014 and Paeniclostridium_sordellii_SSCC42239__.RAST.CDS.3006 and Paeniclostridium_sordellii_SSCC42239__.RAST.CDS.1981 and Paeniclostridium_sordellii_SSCC42239__.RAST.CDS.2074 and Paeniclostridium_sordellii_SSCC42239__.RAST.CDS.1967 and Paeniclostridium_sordellii_SSCC42239__.RAST.CDS.2552 and Paeniclostridium_sordellii_SSCC42239__.RAST.CDS.2232 and Paeniclostridium_sordellii_SSCC42239__.RAST.CDS.3011 and unknown gene and Paeniclostridium_sordellii_SSCC42239__.RAST.CDS.2312 and Paeniclostridium_sordellii_SSCC42239__.RAST.CDS.1998 and Paeniclostridium_sordellii_SSCC42239__.RAST.CDS.1979 and unknown gene and Paeniclostridium_sordellii_SSCC42239__.RAST.CDS.1983 and Paeniclostridium_sordellii_SSCC42239__.RAST.CDS.1978 and Paeniclostridium_sordellii_SSCC42239__.RAST.CDS.1783 and Paeniclostridium_sordellii_SSCC42239__.RAST.CDS.1654 and (Paeniclostridium_sordellii_SSCC42239__.RAST.CDS.113 or Paeniclostridium_sordellii_SSCC42239__.RAST.CDS.3063) and Paeniclostridium_sordellii_SSCC42239__.RAST.CDS.2070 and Paeniclostridium_sordellii_SSCC42239__.RAST.CDS.2323 and Paeniclostridium_sordellii_SSCC42239__.RAST.CDS.1976 and Paeniclostridium_sordellii_SSCC42239__.RAST.CDS.2083 and Paeniclostridium_sordellii_SSCC42239__.RAST.CDS.3101 and unknown gene and Paeniclostridium_sordellii_SSCC42239__.RAST.CDS.1986 and Paeniclostridium_sordellii_SSCC42239__.RAST.CDS.2065 and Paeniclostridium_sordellii_SSCC42239__.RAST.CDS.1896 and Paeniclostridium_sordellii_SSCC42239__.RAST.CDS.3239 and Paeniclostridium_sordellii_SSCC42239__.RAST.CDS.1970 and Paeniclostridium_sordellii_SSCC42239__.RAST.CDS.3012 and Paeniclostridium_sordellii_SSCC42239__.RAST.CDS.1968 and Paeniclostridium_sordellii_SSCC42239__.RAST.CDS.2343 and Paeniclostridium_sordellii_SSCC42239__.RAST.CDS.1984 and Paeniclostridium_sordellii_SSCC42239__.RAST.CDS.1975 and Paeniclostridium_sordellii_SSCC42239__.RAST.CDS.1985 and Paeniclostridium_sordellii_SSCC42239__.RAST.CDS.3019 and Paeniclostridium_sordellii_SSCC42239__.RAST.CDS.2068 and Paeniclostridium_sordellii_SSCC42239__.RAST.CDS.1994 and Paeniclostridium_sordellii_SSCC42239__.RAST.CDS.1862 and Paeniclostridium_sordellii_SSCC42239__.RAST.CDS.3003 and Paeniclostridium_sordellii_SSCC42239__.RAST.CDS.1993 and (Paeniclostridium_sordellii_SSCC42239__.RAST.CDS.247 or Paeniclostridium_sordellii_SSCC42239__.RAST.CDS.3102) and Paeniclostridium_sordellii_SSCC42239__.RAST.CDS.1971 and Paeniclostridium_sordellii_SSCC42239__.RAST.CDS.2301

4. RNA transcription (rtranscription)
   -> RNA transcription  (cytoplasm)
   Genes: unknown gene and Paeniclostridium_sordellii_SSCC42239__.RAST.CDS.2242 and unknown gene and Paeniclostridium_sordellii_SSCC42239__.RAST.CDS.2233 and unknown gene and Paeniclostridium_sordellii_SSCC42239__.RAST.CDS.2066 and unknown gene and Paeniclostridium_sordellii_SSCC42239__.RAST.CDS.2067 and Paeniclostridium_sordellii_SSCC42239__.RAST.CDS.1662 and (Paeniclostridium_sordellii_SSCC42239__.RAST.CDS.2579 or Paeniclostridium_sordellii_SSCC42239__.RAST.CDS.1094) and Paeniclostridium_sordellii_SSCC42239__.RAST.CDS.3240 and Paeniclostridium_sordellii_SSCC42239__.RAST.CDS.1997 and Paeniclostridium_sordellii_SSCC42239__.RAST.CDS.2272

Boundary reactions, cytoplasm, leaves the system: 4-Hydroxy-benzyl alcohol; 5-deoxyribose; Hydroquinone; Biotin.

Boundary reactions, extracellular, both ways: meso-2,6-Diaminoheptanedioate; 4-Aminobutanoate; L-cysteate(1-); Acetate; Acetaldehyde; N-acetyl-D-glucosamine; Adenosine; Adenosylcobalamin; D-alanine; L-alanine; L-alanyl-L-aspartate; L-alanyl-L-glutamine; L-alanyl-L-glutamate; L-alanylglycine; L-alanyl-L-histidine; L-alanyl-L-leucine; L-alanyl-L-threonine; Arbutin; L-arginine; Arsenobetaine; arsenite; arsenate; L-aspartate; (R)-3-hydroxybutyrate; Biotin; Butyrate; butanesulfonate; calcium(2+); Cob(I)alamin; Cob(II)alamin; Cadmium; cellobiose; L-cysteinylglycine; Methanethiol; Citrate; Chloride; Carbon dioxide; Co2+; chromate; Cu2+; Cytidine; 2-deoxyadenosine; Deoxycytidine; Deoxyguanosine; Deoxyinosine; 2-deoxy-D-ribose; Deoxyuridine; ethanesulfonate; Ethanol; Fe2+; Fe3+; Ferrichrome; Formate; D-Fructose; galactitol; D-Glucosamine; glycolaldehyde; D-glucose; L-glutamate; Glycine; Glycyl-L-asparagine; Glycyl-L-aspartate; glycine betaine; Glycerol; Glycerol 3-phosphate; Gly-Cys; Glycyl-L-glutamine; Glycyl-L-glutamate; Glycylleucine; Glycyl-L-methionine; Glycylphenylalanine; Glycylproline; Glycyl-L-tyrosine; proton; Hydrogen; Water; hexanesulfonate; Hg2+; L-histidine; Hypoxanthine; L-isoleucine; Indole; Inosine; Isethionic acid; Isobutyrate, 2-Methylpropanoate; Isocaproate; Isovalerate, 3-Methylbutanoate; potassium; D-lactate; L-leucine; L-lysine; Maltose; D-Mannose; L-methionine; L-methionyl-L-alanine; magnesium; Mn2+; D-Mannitol; 3-(n-Morpholino)Propanesulfonic Acid; Menaquinone 7; methanesulfonate; Sodium; Nicotinate; Ammonium; O2; Ornithine; phenylacetate; Lead; L-phenylalanine; Protoheme; keto-phenylpyruvate; hydrogenphosphate; (R)-Pantothenate; Propionate; L-proline; Putrescine; Ubiquinone-8; D-ribose; Riboflavin; Salicin; D-glucitol; D-serine; L-serine; Siroheme; sulfate; Spermidine; Succinate; Sucrose; sulfoacetate; Taurine; Thiamin; L-threonine; Thymidine; Trehalose; L-tryptophan; L-tyrosine; uracil; Urea; Uridine; L-valine; Zinc.

Boundary reactions, cytoplasm, both ways: Produced biomass; Peptidoglycan polymer (n-1 subunits).